# Ssna1
Organism: Rattus norvegicus (translated from human by orthology)
Evidence: text mining, prediction, high-throughput screens or automatic expansion of pathway diagrams; not curated as such by hand
Identifier: A0A9K3Y6S6

Text-mined or predicted regulation:
1. Transcription factors without a cited paper, each regulates transcription of Ssna1: A0A8I5ZMQ8, Foxp1 [PAZAR, DoRothEA confidence D]; A6JIQ4, Atf3, Nr3c1, Tfap2a, Tfap2c, Zfp263 [ENCODE-proximal]; Esr2 [ReMap, DoRothEA confidence D]